L-proline degradation into L-glutamate in Tetrapyrgos nigripes

Class: Amino-acid degradation. Proteins placed by automatic annotation (unreviewed entries).

Sub-pathway: L-glutamate from L-proline
Step 2 of 2: L-glutamate gamma-semialdehyde dehydrogenase (EC 1.2.1.88). Genes: D9758_004242 (A0A8H5GUI0)
  L-glutamate 5-semialdehyde + NAD(+) + H2O = L-glutamate + NADH + 2 H(+) [RHEA:30235]
